L-isoleucine biosynthesis in Pseudoxanthomonas dokdonensis

Class: Amino-acid biosynthesis. Proteins placed by automatic annotation (unreviewed entries).

Sub-pathway: L-isoleucine from 2-oxobutanoate
Step 1 of 4: acetolactate synthase (EC 2.2.1.6). Genes: ABB29_12425 (A0A0R0CQ98)
  2 pyruvate + H(+) = (2S)-2-acetolactate + CO2 [RHEA:25249]
Step 2 of 4: ketol-acid reductoisomerase (NADP(+)) (EC 1.1.1.86); ketol-acid reductoisomerase [NAD(P)(+)] (EC 1.1.1.383). Genes: ilvC (ABB29_12420, A0A0R0CSB7)
  (2R)-2,3-dihydroxy-3-methylbutanoate + NADP(+) = (2S)-2-acetolactate + NADPH + H(+) [RHEA:22068]
  (2R,3R)-2,3-dihydroxy-3-methylpentanoate + NADP(+) = (S)-2-ethyl-2-hydroxy-3-oxobutanoate + NADPH + H(+) [RHEA:13493]
Step 3 of 4: dihydroxy-acid dehydratase (EC 4.2.1.9). Genes: ilvD (ABB29_12415, A0A0R0CGR3)
  (2R)-2,3-dihydroxy-3-methylbutanoate = 3-methyl-2-oxobutanoate + H2O [RHEA:24809]
  (2R,3R)-2,3-dihydroxy-3-methylpentanoate = (S)-3-methyl-2-oxopentanoate + H2O [RHEA:27694]
